Carbohydrate-active enzymes of one genome, by CAZy family (locus or protein name [GenBank protein]).
Glycoside Hydrolases (GH) in 57 proteins; GlycosylTransferases (GT) in 45 proteins; Carbohydrate Esterases (CE) in 5 proteins; Carbohydrate-Binding Modules (CBM) in 4 proteins

GH1
  ECO103_3477 (BglA) [BAI32214.1]
  ECO103_3252 (AscB) [BAI32001.1]
  ECO103_4437 (BglB) [BAI33138.1]
  ECO103_1664 [BAI30481.1]
GH2
  ECO103_1757 (GusA) [BAI30566.1]
  ECO103_3821 (EbgA) [BAI32532.1]
  ECO103_0326 (LacZ) [BAI29195.1]
GH3
  ECO103_1152 (NagZ) [BAI29991.1]
  ECO103_2608 (BglX) [BAI31383.1]
GH4
  ECO103_1927 (ChbF) [BAI30728.1]
  ECO103_4871 (MelA) [BAI33558.1]
  ECO103_4476 (GlvG) (fragment) [BAI33177.1]
GH8
  ECO103_4259 (BcsZ) [BAI32964.1]
GH13
  ECO103_5035 (TreC) [BAI33716.1]
  ECO103_4663 (MalS) [BAI33358.1]
  ECO103_2183 (AmyA) [BAI30975.1]
  ECO103_1473 (YcjM) [BAI30302.1]
GH23
  ECO103_5253 (SlT) [BAI33926.1]
  ECO103_3079 (YfhD) [BAI31832.1]
  ECO103_3546 (MltC) [BAI32280.1]
  ECO103_1295 (EmtA) [BAI30129.1]
GH23+CBM50+CBM50
  ECO103_0205 (MltD) [BAI29081.1]
GH24
  ECO103_2400 [BAI31185.1]
  ECO103_0530 [BAI29397.1]
  ECO103_1197 [BAI30035.1]
  ECO103_0772 [BAI29626.1]
  ECO103_2326 [BAI31113.1]
  ECO103_2840 [BAI31607.1]
  ECO103_1387 [BAI30221.1]
  ECO103_2091 [BAI30888.1]
  ECO103_5203 [BAI33878.1]
  ECO103_2258 [BAI31047.1]
GH25
  ECO103_2578 (YegX) [BAI31353.1]
GH31
  ECO103_4501 (YicI) [BAI33202.1]
  ECO103_4293 (YihQ) [BAI32998.1]
GH32
  ECO103_2888 [BAI31655.1]
GH37
  ECO103_1299 (TreA) [BAI30133.1]
  ECO103_4247 (TreF) [BAI32952.1]
GH38
  ECO103_0726 (MngB) [BAI29581.1]
GH63
  ECO103_3825 (YgjK) [BAI32536.1]
GH65
  ECO103_1480 (YcjT) [BAI30308.1]
GH73
  ECO103_4664 (BaX) [BAI33359.1]
  ECO103_1126 (FlgJ) [BAI29965.1]
GH77
  ECO103_4134 (MalQ) [BAI32844.1]
GH102
  ECO103_3356 (MltA) [BAI32103.1]
GH103
  ECO103_3236 (MltB) [BAI31987.1]
GH104
  ECO103_3119 [BAI31870.1]
GH186
  ECO103_1094 (MdoG) [BAI29933.1]
  ECO103_1556 (MdoD) [BAI30380.1]
GHnc
  ECO103_3629 [BAI32352.1]
  ECO103_3415 (fragment) [BAI32160.1]
  ECO103_p87 [BAI34001.1]
  ECO103_1142 (YceG) [BAI29981.1]
GT2
  ECO103_4564 (YibD) [BAI33261.1]
  ECO103_0342 (YaiP) [BAI29211.1]
  ECO103_2538 (WcaA) [BAI31314.1]
  ECO103_1095 (MdoH) [BAI29934.1]
  ECO103_1069 (PgaC) [BAI29911.1]
  ECO103_2534 (WcaE) [BAI31310.1]
  ECO103_2720 (ArnC) [BAI31490.1]
  ECO103_4261 (BcsA) [BAI32966.1]
  ECO103_2513 (WbtE) [BAI31289.1]
  ECO103_2514 (WbtD) [BAI31290.1]
GT4
  ECO103_2529 (WcaI) [BAI31305.1]
  ECO103_2510 (WbtG) [BAI31286.1]
  ECO103_p21 [BAI33955.1]
  ECO103_4551 (RfaG) [BAI33248.1]
  ECO103_4556 (WaaD) [BAI33253.1]
  ECO103_2536 (WcaC) [BAI31312.1]
  ECO103_2523 (WcaL) [BAI31299.1]
  ECO103_2511 (WbtF) [BAI31287.1]
GT5
  ECO103_4150 (GlgA) [BAI32858.1]
GT8
  ECO103_4555 [BAI33252.1]
  ECO103_4553 [BAI33250.1]
GT9
  ECO103_4559 (RfaF) [BAI33256.1]
  ECO103_4550 (RfaQ) [BAI33247.1]
  ECO103_4558 (RfaC) [BAI33255.1]
GT19
  ECO103_0180 (LpxB) [BAI29058.1]
GT20
  ECO103_2156 (OtsA) [BAI30948.1]
GT26
  ECO103_4369 (RffM) [BAI33072.1]
GT28
  ECO103_0092 (MurG) [BAI28970.1]
GT30
  ECO103_4549 (KdtA) [BAI33246.1]
GT35
  ECO103_4135 (MalP) [BAI32845.1]
  ECO103_4149 (GlgP) [BAI32857.1]
GT44
  ECO103_3564 (Efa1/lifA) [BAI32294.1]
GT51
  ECO103_3036 (PbpC) [BAI31793.1]
  ECO103_3955 (MtgA) [BAI32665.1]
  ECO103_4114 (MrcA) [BAI32824.1]
  ECO103_0149 (MrcB) [BAI29027.1]
GT56
  ECO103_4371 (RffT) [BAI33074.1]
GT83
  ECO103_2723 (ArnT) [BAI31493.1]
GT119
  ECO103_0641 (MrdB) [BAI29504.1]
  ECO103_0091 (FtsW) [BAI28969.1]
GT120
  retaining undecaprenyl-diphospho-oligosaccharyl transferase (ECA polymerase; WzyE) [BAI33073.1]
GT121
  undecaprenyl-diphospho-oligosaccharyl transferase (O-antigen ligase; WaaL) ECO103_4557 [BAI33254.1]
GTnc
  ECO103_2227 [BAI31016.1]
  ECO103_0801 [BAI29655.1]
  ECO103_4917 (Nleb1) [BAI33600.1]
CE4+GH153
  ECO103_1070 (PgaB) [BAI29912.1]
CE8
  ECO103_0760 (YbhC) [BAI29615.1]
CE9
  ECO103_0673 (NagA) [BAI29536.1]
  ECO103_3882 (AgaA) [BAI32592.1]
CE11
  ECO103_0098 (LpxC) [BAI28976.1]
CBM34+GH13
  ECO103_0377 (MalZ) [BAI29245.1]
CBM48+GH13
  ECO103_4153 (GlgB) [BAI32861.1]
  ECO103_4152 (GlgX) [BAI32860.1]

This is Escherichia coli O103:H2 str. 12009.